L-methionine biosynthesis via salvage pathway in Heyndrickxia camelliae

Class: Amino-acid biosynthesis. Proteins placed by automatic annotation (unreviewed entries).

Sub-pathway: S-methyl-5-thio-alpha-D-ribose 1-phosphate from S-methyl-5'-thioadenosine (hydrolase route)
Step 1 of 2: adenosylhomocysteine nucleosidase (EC 3.2.2.9); methylthioadenosine nucleosidase (EC 3.2.2.16). Genes: mtnN (CWO92_10430, A0A2N3LKR0)
  S-methyl-5'-thioadenosine + H2O = 5-(methylsulfanyl)-D-ribose + adenine [RHEA:13617]
  S-adenosyl-L-homocysteine + H2O = S-(5-deoxy-D-ribos-5-yl)-L-homocysteine + adenine [RHEA:17805]
  5'-deoxyadenosine + H2O = 5-deoxy-D-ribose + adenine [RHEA:29859]
